Organism: Pyrococcus furiosus DSM 3638, genome GCF_000007305.1 (Euryarchaeota); 3 of 8 orthologous groups of one pathway present.

- UbiE, Ubiquinone/menaquinone biosynthesis C-methylase UbiE/MenG (COG2226): PF_RS00700 (WP_011011250.1, 228 aa), PF_RS01730 (WP_011011454.1, 316 aa), PF_RS03610 (WP_011011842.1, 174 aa), PF_RS03665 (WP_011011853.1, 213 aa), PF_RS03720 (WP_014835216.1, 201 aa), PF_RS05900 (WP_223208970.1, 211 aa)
- BioF, 7-keto-8-aminopelargonate synthetase (COG0156; EC 2.3.1.47): PF_RS01340 (WP_011011380.1, 395 aa)
  6-carboxyhexanoyl-[ACP] + L-alanine + H(+) = (8S)-8-amino-7-oxononanoate + holo-[ACP] + CO2
- BirA2, Biotin-protein ligase (COG0340; EC 6.3.4.15): PF_RS00390 (WP_011011189.1, 235 aa), PF_RS08465 (WP_011012822.1, 245 aa)
  biotin + L-lysyl-[protein] + ATP = N(6)-biotinyl-L-lysyl-[protein] + AMP + diphosphate + H(+)
Not found in this genome: CypX (COG2124), BioW (COG1424), BioA (COG0161), BioD (COG0132), BioB (COG0502)

Pathway or system: Biotin biosynthesis.
